Pathway: Pyruvate metabolism - Mycoplasma anseris
KEGG pathway mane00620
Organism: Mycoplasma anseris (Prokaryotes > Bacteria > Mycoplasmatota > Metamycoplasma)
Genes are placed on KEGG's reference pathway by orthology. The organism may not use every step.
Only part of this genome's gene assignments is listed here.
Class: Metabolism > Carbohydrate metabolism

[Reactions]
Acetyl phosphate <=> Acetate. ATP + Acetate <=> ADP + Acetyl phosphate (R00315, EC 2.7.2.1). Catalysed by acetate kinase: DP065_02365.
Phosphoenolpyruvate => Pyruvate. ATP + Pyruvate <=> ADP + Phosphoenolpyruvate (R00200, EC 2.7.1.40). Catalysed by pyruvate kinase: pyk (DP065_01280).
Phosphoenolpyruvate => Pyruvate. Nucleoside triphosphate + Pyruvate <=> NDP + Phosphoenolpyruvate (R02320, EC 2.7.1.40). Catalysed by pyruvate kinase: pyk.
(S)-Lactate <=> Pyruvate. (S)-Lactate + NAD+ <=> Pyruvate + NADH + H+ (R00703, EC 1.1.1.27). Catalysed by L-lactate dehydrogenase: DP065_01000.
